Photosynthesis > photophosphorylation > chlororespiration > NADH dehydrogenase-like (NDH) complex > assembly and maintenance > assembly factor (CRR9)
Anthoceros agrestis, MapMan bin assignment (PLAZA 5.0)

Identifier: 1.1.8.1.6.10
Parent bin: Photosynthesis > photophosphorylation > chlororespiration > NADH dehydrogenase-like (NDH) complex > assembly and maintenance

Genes assigned to this bin (1):
- AagrBONN_evm.TU.Sc2ySwM_228.835
